Organism: Pandion haliaetus. Proteins placed by automatic annotation (unreviewed entries).

Other members. Genes: Phka1 (PANHAL_R00262, A0A7L2W8H2), Phka2_1 (PANHAL_R13532, A0A7L2WI14), Phka2_0 (PANHAL_R09900, A0A7L2WIS3), Phkb (PANHAL_R06449, A0A7L2X072)

Pathway: glycogen metabolism (glycan biosynthesis) in Pandion haliaetus.
